Organism: Physcomitrium patens
Source: MapMan bin assignment (PLAZA 5.0)

Genes assigned to this bin (2):
- LOC112281642 (delta-aminolevulinic acid dehydratase, chloroplastic)
- LOC112289158 (delta-aminolevulinic acid dehydratase, chloroplastic)

MapMan bin: Coenzyme metabolism > tetrapyrrol biosynthesis > uroporphyrinogen III formation > porphobilinogen synthase
Identifier: 7.12.2.1
Parent bin: Coenzyme metabolism > tetrapyrrol biosynthesis > uroporphyrinogen III formation
